A KEGG organism pathway
Organism: Corynebacterium felinum (Prokaryotes > Bacteria > Actinomycetota > Corynebacterium)
Projected from a reference pathway through KEGG orthologs, so not all of it need apply to this organism.

Genes
exoA (CFELI_02720): Exodeoxyribonuclease [K01142; EC 3.1.11.2]
xthA (CFELI_12410): Exodeoxyribonuclease III [K01142; EC 3.1.11.2]
tag (CFELI_00330): DNA-3-methyladenine glycosylase 1 [K01246; EC 3.2.2.20]
ligA (CFELI_05400): DNA ligase [K01972; EC 6.5.1.2]
polA (CFELI_06045): DNA polymerase I [K02335; EC 2.7.7.7]
mutY (CFELI_12010): A/G-specific adenine glycosylase [K03575; EC 3.2.2.31]
ung (CFELI_05955): Uracil-DNA glycosylase [K03648; EC 3.2.2.27]
nei1 (CFELI_03795): Endonuclease 8 1 [K05522; EC 3.2.2.-, 4.2.99.18]
fpg1 (CFELI_08890): Formamidopyrimidine-DNA glycosylase 1 [K10563; EC 3.2.2.23, 4.2.99.18]
nei2 (CFELI_13955): Endonuclease 8 1 [K10563; EC 3.2.2.23, 4.2.99.18]
pdg (CFELI_13530): Ultraviolet N-glycosylase/AP lyase [K10773; EC 3.2.2.-, 4.2.99.18]

The pathway described above: Base excision repair - Corynebacterium felinum
KEGG pathway cfeu03410
Class: Genetic Information Processing > Replication and repair
